Prephenate biosynthesis in Amycolatopsis cihanbeyliensis

Class: Metabolic intermediate biosynthesis. Proteins placed by automatic annotation (unreviewed entries).

Sub-pathway: prephenate from chorismate
Step 1 of 1: chorismate mutase (EC 5.4.99.5). Genes: FB471_4752 (A0A542DPB2)
  chorismate = prephenate [RHEA:13897]
